Organism: Psychrobacter frigidicola. Proteins placed by automatic annotation (unreviewed entries).

Sub-pathway: CDP-diacylglycerol from sn-glycerol 3-phosphate
Step 1 of 3: glycerol-3-phosphate 1-O-acyltransferase (EC 2.3.1.15). Genes: plsB (ES754_07700, A0A5C7A0H6)
  sn-glycerol 3-phosphate + an acyl-CoA = a 1-acyl-sn-glycero-3-phosphate + CoA [RHEA:15325]
Step 3 of 3: phosphatidate cytidylyltransferase (EC 2.7.7.41). Genes: ES754_04800 (A0A5C7A3Q2)
  a 1,2-diacyl-sn-glycero-3-phosphate + CTP + H(+) = a CDP-1,2-diacyl-sn-glycerol + diphosphate [RHEA:16229]

Pathway: CDP-diacylglycerol biosynthesis (phospholipid metabolism) in Psychrobacter frigidicola.
